Pathway: Folate transport and metabolism - Aquibium oceanicum
KEGG pathway meso04981
Organism: Aquibium oceanicum (Prokaryotes > Bacteria > Alphaproteobacteria > Aquibium)
Genes are placed on KEGG's reference pathway by orthology. The organism may not use every step.
Only part of this genome's gene assignments is listed here.
Class: Organismal Systems > Digestive system

[Genes]
  glyA (BSQ44_17610): serine hydroxymethyltransferase [K00600; EC 2.1.2.1]
